A KEGG organism pathway
Organism: Dehalobacter sp. CF (Prokaryotes > Bacteria > Clostridia > Dehalobacter)
Projected from a reference pathway through KEGG orthologs, so not all of it need apply to this organism.

Reaction sequence 1
1. L-Serine <=> O-Acetyl-L-serine. L-Serine + Acetyl-CoA <=> O-Acetyl-L-serine + CoA (R00586, EC 2.3.1.30). Catalysed by serine O-acetyltransferase: DCF50_p1753.
2. O-Acetyl-L-serine + Hydrogen sulfide => L-Cysteine. O-Acetyl-L-serine + Hydrogen sulfide <=> L-Cysteine + Acetate (R00897, EC 2.5.1.47). Catalysed by cysteine synthase: DCF50_p1751, DCF50_p1764.

Reaction sequence 2 (genes listed for only part of it)
1. L-Aspartate => 4-Phospho-L-aspartate. ATP + L-Aspartate <=> ADP + 4-Phospho-L-aspartate (R00480, EC 2.7.2.4). Catalysed by aspartate kinase: DCF50_p2063.
2. 4-Phospho-L-aspartate => L-Aspartate 4-semialdehyde. L-Aspartate 4-semialdehyde + Orthophosphate + NADP+ <=> 4-Phospho-L-aspartate + NADPH + H+ (R02291, EC 1.2.1.11). Catalysed by aspartate-semialdehyde dehydrogenase: DCF50_p2064.
3. L-Aspartate 4-semialdehyde <=> L-Homoserine. L-Homoserine + NAD+ <=> L-Aspartate 4-semialdehyde + NADH + H+ (R01773, EC 1.1.1.3). Catalysed by homoserine dehydrogenase: DCF50_p966. Alternatively: L-Homoserine + NADP+ <=> L-Aspartate 4-semialdehyde + NADPH + H+ (R01775, EC 1.1.1.3). Catalysed by homoserine dehydrogenase: DCF50_p966.
4. L-Homoserine <=> O-Succinyl-L-homoserine. Succinyl-CoA + L-Homoserine <=> CoA + O-Succinyl-L-homoserine (R01777, EC 2.3.1.46). Catalysed by homoserine O-succinyltransferase/O-acetyltransferase: DCF50_p1745.
5. O-Succinyl-L-homoserine => L-Cystathionine. Reaction R03260. No gene is listed for this step.
6. From the product of step 3: L-Homoserine => O-Phospho-L-homoserine. ATP + L-Homoserine <=> ADP + O-Phospho-L-homoserine (R01771, EC 2.7.1.39). Catalysed by homoserine kinase: DCF50_p967.
7. O-Phospho-L-homoserine => L-Cystathionine. Reaction R13363. No gene is listed for this step.
8. L-Cystathionine => L-Homocysteine. Reaction R01286. No gene is listed for this step.
9. L-Homocysteine => L-Methionine. 5-Methyltetrahydrofolate + L-Homocysteine <=> Tetrahydrofolate + L-Methionine (R00946, EC 2.1.1.13). Catalysed by 5-methyltetrahydrofolate--homocysteine methyltransferase: DCF50_p1288, DCF50_p1723.

Reaction sequence 3 (genes listed for only part of it)
1. L-Methionine => S-Adenosyl-L-methionine. Orthophosphate + Diphosphate + S-Adenosyl-L-methionine <=> ATP + L-Methionine + H2O (R00177, EC 2.5.1.6). Catalysed by S-adenosylmethionine synthetase: DCF50_p1447.
2. S-Adenosyl-L-methionine => S-Adenosyl-L-homocysteine. S-Adenosyl-L-methionine + DNA cytosine <=> S-Adenosyl-L-homocysteine + 5-Methylcytosine in DNA (R04858, EC 2.1.1.37). Catalysed by DNA (cytosine-5)-methyltransferase 1: DCF50_p2033.
3. S-Adenosyl-L-homocysteine => L-Homocysteine. S-Adenosyl-L-homocysteine + H2O <=> Adenosine + L-Homocysteine (R00192, EC 3.13.2.1). Catalysed by adenosylhomocysteinase: DCF50_p440.
4. L-Serine + L-Homocysteine => L-Cystathionine. Reaction R01290. No gene is listed for this step.

Further reactions
S-Adenosyl-L-methionine => S-Adenosylmethioninamine. S-Adenosyl-L-methionine + H+ <=> S-Adenosylmethioninamine + CO2 (R00178, EC 4.1.1.50). Catalysed by S-adenosylmethionine decarboxylase: DCF50_p1737.
S-Adenosylmethioninamine => 5'-Methylthioadenosine. S-Adenosylmethioninamine + Putrescine <=> 5'-Methylthioadenosine + Spermidine (R01920, EC 2.5.1.16). Catalysed by spermidine synthase: DCF50_p2005.
5'-Methylthioadenosine => S-Methyl-5-thio-D-ribose 1-phosphate. 5'-Methylthioadenosine + Orthophosphate <=> Adenine + S-Methyl-5-thio-D-ribose 1-phosphate (R01402, EC 2.4.2.28). Catalysed by purine-nucleoside/S-methyl-5'-thioadenosine phosphorylase / adenosine deaminase: DCF50_p1476.
S-Methyl-5-thio-D-ribose 1-phosphate <=> S-Methyl-5-thio-D-ribulose 1-phosphate (R04420, EC 5.3.1.23). Catalysed by methylthioribose-1-phosphate isomerase: DCF50_p2156.
Methanethiol => L-Methionine. O-Acetyl-L-homoserine + Methanethiol <=> L-Methionine + Acetate (R00651, EC 2.5.1.49). Catalysed by O-acetylhomoserine (thiol)-lyase: DCF50_p1749, DCF50_p1763.
5'-Methylthioadenosine => 5'-S-Methyl-5'-thioinosine. 5'-Methylthioadenosine + H2O <=> 5'-S-Methyl-5'-thioinosine + Ammonia (R09660, EC 3.5.4.31). Catalysed by 5-methylthioadenosine/S-adenosylhomocysteine deaminase: S-adenosylhomocysteine deaminase (DCF50_p2155).
5'-S-Methyl-5'-thioinosine => S-Methyl-5-thio-D-ribose 1-phosphate. 5'-S-Methyl-5'-thioinosine + Orthophosphate <=> Hypoxanthine + S-Methyl-5-thio-D-ribose 1-phosphate (R09668, EC 2.4.2.44). Catalysed by 5'-methylthioinosine phosphorylase: DCF50_p2157.
S-Inosyl-L-homocysteine => S-Adenosyl-L-homocysteine. S-Adenosyl-L-homocysteine + H2O <=> S-Inosyl-L-homocysteine + Ammonia (R00193, EC 3.5.4.28). Catalysed by 5-methylthioadenosine/S-adenosylhomocysteine deaminase: S-adenosylhomocysteine deaminase.
L-Homoserine => O-Acetyl-L-homoserine. Acetyl-CoA + L-Homoserine <=> CoA + O-Acetyl-L-homoserine (R01776, EC 2.3.1.31). Catalysed by homoserine O-succinyltransferase/O-acetyltransferase: DCF50_p1745.
O-Acetyl-L-homoserine => L-Homocysteine. O-Acetyl-L-homoserine + Hydrogen sulfide <=> L-Homocysteine + Acetate (R01287, EC 2.5.1.49). Catalysed by O-acetylhomoserine (thiol)-lyase: DCF50_p1749, DCF50_p1763.
O-Acetyl-L-homoserine => L-Homocysteine. O-Acetyl-L-homoserine + Thiosulfate + Thioredoxin + H+ <=> L-Homocysteine + Sulfite + Thioredoxin disulfide + Acetate (R02026). Catalysed by O-acetylhomoserine (thiol)-lyase: DCF50_p1749, DCF50_p1763.
2-Oxobutanoate <=> (S)-2-Aminobutanoate. (S)-2-Aminobutanoate + 2-Oxoglutarate <=> 2-Oxobutanoate + L-Glutamate (R10991, EC 2.6.1.42). Catalysed by branched-chain amino acid aminotransferase: DCF50_p965.
3-Sulfino-L-alanine => 3-Sulfinylpyruvate. 3-Sulfino-L-alanine + 2-Oxoglutarate <=> 3-Sulfinylpyruvate + L-Glutamate (R02619, EC 2.6.1.1). Catalysed by aspartate aminotransferase: DCF50_p1853; aspartate aminotransferase: DCF50_p2764.
L-Cysteine <=> Mercaptopyruvate. L-Cysteine + 2-Oxoglutarate <=> Mercaptopyruvate + Glutamate (R00896, EC 2.6.1.1). Catalysed by aspartate aminotransferase: DCF50_p1853; aspartate aminotransferase: DCF50_p2764.
L-Cysteate <=> 3-Sulfopyruvate. L-Cysteate + 2-Oxoglutarate <=> 3-Sulfopyruvate + L-Glutamate (R02433, EC 2.6.1.1). Catalysed by aspartate aminotransferase: DCF50_p1853; aspartate aminotransferase: DCF50_p2764.
L-Serine => Dehydroalanine. L-Serine <=> Dehydroalanine + H2O (R00590, EC 4.3.1.17). Catalysed by L-serine dehydratase: DCF50_p2172, DCF50_p2173.
O-Phospho-L-serine <=> 3-Phosphonooxypyruvate. O-Phospho-L-serine + 2-Oxoglutarate <=> 3-Phosphonooxypyruvate + L-Glutamate (R04173, EC 2.6.1.52). Catalysed by phosphoserine aminotransferase: DCF50_p2040.
3-Phosphonooxypyruvate <=> 3-Phospho-D-glycerate. 3-Phospho-D-glycerate + NAD+ <=> 3-Phosphonooxypyruvate + NADH + H+ (R01513, EC 1.1.1.95). Catalysed by D-3-phosphoglycerate dehydrogenase / 2-oxoglutarate reductase: DCF50_p2039, DCF50_p2120.
O-Phospho-L-serine => L-Cysteine. O-Phospho-L-serine + Hydrogen sulfide <=> L-Cysteine + Orthophosphate (R07274, EC 2.5.1.47). Catalysed by cysteine synthase: DCF50_p1751, DCF50_p1764.
O-Acetyl-L-serine => S-Sulfo-L-cysteine. O-Acetyl-L-serine + Thiosulfate <=> S-Sulfo-L-cysteine + Acetate (R03132, EC 2.5.1.144). Catalysed by S-sulfo-L-cysteine synthase (O-acetyl-L-serine-dependent): DCF50_p719.

The pathway described above: Cysteine and methionine metabolism - Dehalobacter sp. CF
KEGG pathway dec00270
Class: Metabolism > Amino acid metabolism

Modules complete in this genome
Cysteine biosynthesis, serine => cysteine (M00021)
